A KEGG organism pathway
Organism: Staphylococcus capitis subsp. capitis (Prokaryotes > Bacteria > Bacilli > Staphylococcus)
The steps and any description are KEGG's general ones. This genome's genes are matched to them by orthology.

Reaction sequence 1:
Step 1: 5-Phospho-alpha-D-ribose 1-diphosphate + L-Glutamine => 5-Phosphoribosylamine. 5-Phosphoribosylamine + Diphosphate + L-Glutamate <=> L-Glutamine + 5-Phospho-alpha-D-ribose 1-diphosphate + H2O (R01072, EC 2.4.2.14). Catalysed by amidophosphoribosyltransferase: purF (AYP1020_0394).
Step 2: 5-Phosphoribosylamine => 5'-Phosphoribosylglycinamide. ATP + 5-Phosphoribosylamine + Glycine <=> ADP + Orthophosphate + 5'-Phosphoribosylglycinamide (R04144, EC 6.3.4.13). Catalysed by phosphoribosylamine---glycine ligase: purD (AYP1020_0398).
Step 3: 5'-Phosphoribosylglycinamide => 5'-Phosphoribosyl-N-formylglycinamide. 10-Formyltetrahydrofolate + 5'-Phosphoribosylglycinamide <=> Tetrahydrofolate + 5'-Phosphoribosyl-N-formylglycinamide (R04325, EC 2.1.2.2). Catalysed by phosphoribosylglycinamide formyltransferase 1: purN (AYP1020_0396).
Step 4: 5'-Phosphoribosyl-N-formylglycinamide => 2-(Formamido)-N1-(5'-phosphoribosyl)acetamidine. ATP + 5'-Phosphoribosyl-N-formylglycinamide + L-Glutamine + H2O <=> ADP + Orthophosphate + 2-(Formamido)-N1-(5'-phosphoribosyl)acetamidine + L-Glutamate (R04463, EC 6.3.5.3). Catalysed by phosphoribosylformylglycinamidine synthase subunit PurS: AYP1020_0391; phosphoribosylformylglycinamidine synthase subunit PurQ / glutaminase: purQ (AYP1020_0392); phosphoribosylformylglycinamidine synthase subunit PurL: purL (AYP1020_0393).
Step 5: 2-(Formamido)-N1-(5'-phosphoribosyl)acetamidine => Aminoimidazole ribotide. ATP + 2-(Formamido)-N1-(5'-phosphoribosyl)acetamidine <=> ADP + Orthophosphate + Aminoimidazole ribotide (R04208, EC 6.3.3.1). Catalysed by phosphoribosylformylglycinamidine cyclo-ligase: purM (AYP1020_0395).
Step 6: Aminoimidazole ribotide => 5-Carboxyamino-1-(5-phospho-D-ribosyl)imidazole. ATP + Aminoimidazole ribotide + HCO3- <=> ADP + Orthophosphate + 5-Carboxyamino-1-(5-phospho-D-ribosyl)imidazole (R07404, EC 6.3.4.18). Catalysed by 5-(carboxyamino)imidazole ribonucleotide synthase: purK (AYP1020_0389).
Step 7: 5-Carboxyamino-1-(5-phospho-D-ribosyl)imidazole <=> 1-(5-Phospho-D-ribosyl)-5-amino-4-imidazolecarboxylate (R07405, EC 5.4.99.18). Catalysed by 5-(carboxyamino)imidazole ribonucleotide mutase: purE (AYP1020_0388).
Step 8: 1-(5-Phospho-D-ribosyl)-5-amino-4-imidazolecarboxylate <=> 1-(5'-Phosphoribosyl)-5-amino-4-(N-succinocarboxamide)-imidazole. ATP + 1-(5-Phospho-D-ribosyl)-5-amino-4-imidazolecarboxylate + L-Aspartate <=> ADP + Orthophosphate + 1-(5'-Phosphoribosyl)-5-amino-4-(N-succinocarboxamide)-imidazole (R04591, EC 6.3.2.6). Catalysed by phosphoribosylaminoimidazole-succinocarboxamide synthase: purC (AYP1020_0390).
Step 9: 1-(5'-Phosphoribosyl)-5-amino-4-(N-succinocarboxamide)-imidazole <=> 1-(5'-Phosphoribosyl)-5-amino-4-imidazolecarboxamide. 1-(5'-Phosphoribosyl)-5-amino-4-(N-succinocarboxamide)-imidazole <=> Fumarate + 1-(5'-Phosphoribosyl)-5-amino-4-imidazolecarboxamide (R04559, EC 4.3.2.2). Catalysed by adenylosuccinate lyase: purB (AYP1020_1186).
Step 10: 1-(5'-Phosphoribosyl)-5-amino-4-imidazolecarboxamide => 1-(5'-Phosphoribosyl)-5-formamido-4-imidazolecarboxamide. 10-Formyltetrahydrofolate + 1-(5'-Phosphoribosyl)-5-amino-4-imidazolecarboxamide <=> Tetrahydrofolate + 1-(5'-Phosphoribosyl)-5-formamido-4-imidazolecarboxamide (R04560, EC 2.1.2.3). Catalysed by phosphoribosylaminoimidazolecarboxamide formyltransferase / IMP cyclohydrolase: purH (AYP1020_0397).
Step 11: 1-(5'-Phosphoribosyl)-5-formamido-4-imidazolecarboxamide <=> IMP. IMP + H2O <=> 1-(5'-Phosphoribosyl)-5-formamido-4-imidazolecarboxamide (R01127, EC 3.5.4.10). Catalysed by phosphoribosylaminoimidazolecarboxamide formyltransferase / IMP cyclohydrolase: purH.

Reaction sequence 2:
Step 1: IMP => Xanthosine 5'-phosphate. IMP + NAD+ + H2O <=> Xanthosine 5'-phosphate + NADH + H+ (R01130, EC 1.1.1.205). Catalysed by IMP dehydrogenase: guaB (AYP1020_2156).
Step 2: Xanthosine 5'-phosphate => GMP. ATP + Xanthosine 5'-phosphate + Ammonia <=> AMP + Diphosphate + GMP (R01230, EC 6.3.5.2). Catalysed by GMP synthase (glutamine-hydrolysing): guaA (AYP1020_2157). Alternatively: ATP + Xanthosine 5'-phosphate + L-Glutamine + H2O <=> AMP + Diphosphate + GMP + L-Glutamate (R01231, EC 6.3.5.2). Catalysed by GMP synthase (glutamine-hydrolysing): guaA.
Step 3: GMP <=> GDP. ATP + GMP <=> ADP + GDP (R00332, EC 2.7.4.8). Catalysed by guanylate kinase: gmk (AYP1020_0516).
Step 4: GDP <=> GTP. ATP + GDP <=> ADP + GTP (R00330, EC 2.7.4.6). Catalysed by nucleoside-diphosphate kinase: ndk (AYP1020_0777).

Reaction sequence 3:
Step 1: IMP => N6-(1,2-Dicarboxyethyl)-AMP. GTP + IMP + L-Aspartate <=> GDP + Orthophosphate + N6-(1,2-Dicarboxyethyl)-AMP (R01135, EC 6.3.4.4). Catalysed by adenylosuccinate synthase: purA (AYP1020_2047).
Step 2: N6-(1,2-Dicarboxyethyl)-AMP => AMP. N6-(1,2-Dicarboxyethyl)-AMP <=> Fumarate + AMP (R01083, EC 4.3.2.2). Catalysed by adenylosuccinate lyase: purB.
Step 3: AMP <=> ADP. ATP + AMP <=> 2 ADP (R00127, EC 2.7.4.3). Catalysed by adenylate kinase: adk (AYP1020_1404).
Step 4: ADP <=> ATP. ATP + NDP <=> ADP + Nucleoside triphosphate (R00331, EC 2.7.4.6). Catalysed by nucleoside-diphosphate kinase: ndk.

Reaction sequence 4:
Step 1: ADP => dADP. dADP + Thioredoxin disulfide + H2O <=> Thioredoxin + ADP (R02017, EC 1.17.4.1). Catalysed by ribonucleoside-diphosphate reductase alpha chain: nrdE2 (AYP1020_0100); ribonucleoside-diphosphate reductase beta chain: nrdF (AYP1020_0101).
Step 2: dADP <=> dATP. ATP + dADP <=> ADP + dATP (R01137, EC 2.7.4.6). Catalysed by nucleoside-diphosphate kinase: ndk.
Step 3: New starting compound: GDP => dGDP. dGDP + Thioredoxin disulfide + H2O <=> GDP + Thioredoxin (R02019, EC 1.17.4.1). Catalysed by ribonucleoside-diphosphate reductase alpha chain: nrdE2; ribonucleoside-diphosphate reductase beta chain: nrdF.
Step 4: dGDP <=> dGTP. ATP + dGDP <=> ADP + dGTP (R01857, EC 2.7.4.6). Catalysed by nucleoside-diphosphate kinase: ndk.
Step 5: New starting compound: CDP => dCDP. dCDP + Thioredoxin disulfide + H2O <=> Thioredoxin + CDP (R02024, EC 1.17.4.1). Catalysed by ribonucleoside-diphosphate reductase alpha chain: nrdE2; ribonucleoside-diphosphate reductase beta chain: nrdF.
Step 6: dCDP => dCTP. ATP + dCDP <=> ADP + dCTP (R02326, EC 2.7.4.6). Catalysed by nucleoside-diphosphate kinase: ndk.
Step 7: New starting compound: UDP => dUDP. dUDP + Thioredoxin disulfide + H2O <=> Thioredoxin + UDP (R02018, EC 1.17.4.1). Catalysed by ribonucleoside-diphosphate reductase alpha chain: nrdE2; ribonucleoside-diphosphate reductase beta chain: nrdF.
Step 8: dUDP => dUTP. ATP + dUDP <=> ADP + dUTP (R02331, EC 2.7.4.6). Catalysed by nucleoside-diphosphate kinase: ndk.

Reaction sequence 5 (genes listed for only part of it):
Step 1: AMP => IMP. Reaction R00181. No gene is listed for this step.
Step 2: IMP => Inosine. IMP + H2O <=> Inosine + Orthophosphate (R01126, EC 3.1.3.5). Catalysed by 5'-nucleotidase / UDP-sugar diphosphatase: yfkN_4 (AYP1020_2303).
Step 3: From the substrate of step 1: AMP => Adenosine. AMP + H2O <=> Adenosine + Orthophosphate (R00183, EC 3.1.3.5). Catalysed by 5'-nucleotidase / UDP-sugar diphosphatase: yfkN_4.
Step 4: Adenosine => Inosine. Adenosine + H2O <=> Inosine + Ammonia (R01560, EC 3.5.4.4). Catalysed by purine-nucleoside/S-methyl-5'-thioadenosine phosphorylase / adenosine deaminase: AYP1020_0495.
Step 5: Inosine <=> Hypoxanthine. Inosine + Orthophosphate <=> Hypoxanthine + alpha-D-Ribose 1-phosphate (R01863, EC 2.4.2.1). Catalysed by purine-nucleoside phosphorylase: deoD (AYP1020_1328); purine-nucleoside/S-methyl-5'-thioadenosine phosphorylase / adenosine deaminase: AYP1020_0495.
Step 6: Hypoxanthine => Xanthine. Reaction R01768 or R01769. No gene is listed for this step.
Step 7: Xanthine => Urate. Reaction R02103 or R02107. No gene is listed for this step.

Reaction sequence 6 (genes listed for only part of it):
Step 1: GMP => Guanosine. GMP + H2O <=> Guanosine + Orthophosphate (R01227, EC 3.1.3.5). Catalysed by 5'-nucleotidase / UDP-sugar diphosphatase: yfkN_4.
Step 2: Guanosine <=> Guanine. Guanosine + Orthophosphate <=> Guanine + alpha-D-Ribose 1-phosphate (R02147, EC 2.4.2.1). Catalysed by purine-nucleoside phosphorylase: deoD; purine-nucleoside/S-methyl-5'-thioadenosine phosphorylase / adenosine deaminase: AYP1020_0495.
Step 3: Guanine => Xanthine. Reaction R01676. No gene is listed for this step.
Step 4: Xanthine => Urate. Reaction R02103 or R02107. No gene is listed for this step.

Further reactions:
- D-Ribose 5-phosphate => 5-Phospho-alpha-D-ribose 1-diphosphate. ATP + D-Ribose 5-phosphate <=> AMP + 5-Phospho-alpha-D-ribose 1-diphosphate (R01049, EC 2.7.6.1). Catalysed by ribose-phosphate pyrophosphokinase: prs (AYP1020_2232).
- 1-(5'-Phosphoribosyl)-5-amino-4-imidazolecarboxamide <=> 5-Amino-4-imidazolecarboxyamide. 1-(5'-Phosphoribosyl)-5-amino-4-imidazolecarboxamide + Diphosphate <=> 5-Amino-4-imidazolecarboxyamide + 5-Phospho-alpha-D-ribose 1-diphosphate (R04378, EC 2.4.2.7). Catalysed by adenine phosphoribosyltransferase: apt (AYP1020_0926).
- Hypoxanthine => IMP. IMP + Diphosphate <=> Hypoxanthine + 5-Phospho-alpha-D-ribose 1-diphosphate (R01132, EC 2.4.2.8). Catalysed by hypoxanthine phosphoribosyltransferase: hpt (AYP1020_2242).
- Adenine <=> Deoxyadenosine. Deoxyadenosine + Orthophosphate <=> Adenine + 2-Deoxy-D-ribose 1-phosphate (R02557, EC 2.4.2.1). Catalysed by purine-nucleoside phosphorylase: deoD.
- Deoxyadenosine => dAMP. ATP + Deoxyadenosine <=> ADP + dAMP (R02089, EC 2.7.1.76). Catalysed by deoxyadenosine/deoxycytidine kinase: dck (AYP1020_2308).
- dAMP <=> dADP. ATP + dAMP <=> ADP + dADP (R01547, EC 2.7.4.3). Catalysed by adenylate kinase: adk.
- dAMP <=> Deoxyadenosine. dAMP + H2O <=> Deoxyadenosine + Orthophosphate (R02088, EC 3.1.3.5). Catalysed by 5'-nucleotidase / UDP-sugar diphosphatase: yfkN_4.
- Deoxyinosine <=> Hypoxanthine. Deoxyinosine + Orthophosphate <=> Hypoxanthine + 2-Deoxy-D-ribose 1-phosphate (R02748, EC 2.4.2.1). Catalysed by purine-nucleoside phosphorylase: deoD.
- AMP <=> Adenine. AMP + Diphosphate <=> Adenine + 5-Phospho-alpha-D-ribose 1-diphosphate (R00190, EC 2.4.2.7). Catalysed by adenine phosphoribosyltransferase: apt.
- Adenosine <=> Adenine. Adenosine + Orthophosphate <=> Adenine + alpha-D-Ribose 1-phosphate (R01561, EC 2.4.2.1). Catalysed by purine-nucleoside phosphorylase: deoD; purine-nucleoside/S-methyl-5'-thioadenosine phosphorylase / adenosine deaminase: AYP1020_0495.
- Xanthine => Xanthosine 5'-phosphate. Xanthosine 5'-phosphate + Diphosphate <=> Xanthine + 5-Phospho-alpha-D-ribose 1-diphosphate (R02142, EC 2.4.2.22, 2.4.2.8). Catalysed by hypoxanthine phosphoribosyltransferase: hpt; xanthine phosphoribosyltransferase: xpt (AYP1020_2154).
- Xanthosine 5'-phosphate => Xanthosine. Xanthosine 5'-phosphate + H2O <=> Xanthosine + Orthophosphate (R02719, EC 3.1.3.5). Catalysed by 5'-nucleotidase / UDP-sugar diphosphatase: yfkN_4.
- Xanthosine <=> Xanthine. Xanthosine + Orthophosphate <=> Xanthine + alpha-D-Ribose 1-phosphate (R02297, EC 2.4.2.1). Catalysed by purine-nucleoside phosphorylase: deoD.
- Urea => HCO3- + Ammonia. Urea + 2 H2O <=> HCO3- + 2 Ammonia (R13420, EC 3.5.1.5). Catalysed by urease subunit alpha: ureC (AYP1020_1464); urease subunit beta: ureB (AYP1020_1463); urease subunit gamma: ureA (AYP1020_1462).
- Carbamoyl phosphate => HCO3- + Ammonia. ATP + Ammonia + HCO3- <=> ADP + Carbamoyl phosphate + H2O (R00150, EC 2.7.2.2). Catalysed by carbamate kinase: arcC2 (AYP1020_1835), arcC1 (AYP1020_1960).
- P1,P4-Bis(5'-adenosyl)tetraphosphate => ADP. P1,P4-Bis(5'-adenosyl)tetraphosphate + H2O <=> 2 ADP (R00125, EC 3.6.1.41). Catalysed by bis(5'-nucleosyl)-tetraphosphatase (symmetrical): AYP1020_0890.
- ATP => dATP. ATP + Formate <=> dATP + CO2 + H2O (R11634, EC 1.1.98.6). Catalysed by ribonucleoside-triphosphate reductase (formate): nrdD (AYP1020_1797).
- GMP => IMP. IMP + Ammonia + NADP+ <=> GMP + NADPH + H+ (R01134, EC 1.7.1.7). Catalysed by GMP reductase: guaC (AYP1020_0645).
- Guanine => GMP. GMP + Diphosphate <=> Guanine + 5-Phospho-alpha-D-ribose 1-diphosphate (R01229, EC 2.4.2.22, 2.4.2.8). Catalysed by hypoxanthine phosphoribosyltransferase: hpt; xanthine phosphoribosyltransferase: xpt.
- dGTP => dGMP. dGTP + H2O <=> dGMP + Diphosphate (R01855, EC 3.6.1.-). Catalysed by XTP/dITP diphosphohydrolase: AYP1020_0476.
- dGMP <=> Deoxyguanosine. dGMP + H2O <=> Deoxyguanosine + Orthophosphate (R01968, EC 3.1.3.5). Catalysed by 5'-nucleotidase / UDP-sugar diphosphatase: yfkN_4.
- Deoxyguanosine <=> dGMP. ATP + Deoxyguanosine <=> ADP + dGMP (R01967, EC 2.7.1.113). Catalysed by deoxyguanosine kinase: dgk (AYP1020_2309).
- dGMP <=> dGDP. ATP + dGMP <=> ADP + dGDP (R02090, EC 2.7.4.8). Catalysed by guanylate kinase: gmk.
- N6-Succino-2-amino-2'-deoxyadenylate => dZMP. N6-Succino-2-amino-2'-deoxyadenylate <=> dZMP + Fumarate (R12851, EC 4.3.2.2). Catalysed by adenylosuccinate lyase: purB.
- dZMP => dZDP. dZMP + ATP <=> dZDP + ADP (R12852, EC 2.7.4.8). Catalysed by guanylate kinase: gmk.
- dZDP => dZTP. dZDP + ATP <=> dZTP + ADP (R12853, EC 2.7.4.6). Catalysed by nucleoside-diphosphate kinase: ndk.
- Deoxyguanosine <=> Guanine. Deoxyguanosine + Orthophosphate <=> Guanine + 2-Deoxy-D-ribose 1-phosphate (R01969, EC 2.4.2.1). Catalysed by purine-nucleoside phosphorylase: deoD.
- GTP => Guanosine 3'-diphosphate 5'-triphosphate. ATP + GTP <=> AMP + Guanosine 3'-diphosphate 5'-triphosphate (R00429, EC 2.7.6.5). Catalysed by GTP diphosphokinase / guanosine-3',5'-bis(diphosphate) 3'-diphosphatase: relA (AYP1020_0925); GTP pyrophosphokinase: yjbM (AYP1020_0264), ywaC (AYP1020_1659).
- Guanosine 3'-diphosphate 5'-triphosphate <=> Guanosine 3',5'-bis(diphosphate). Guanosine 3'-diphosphate 5'-triphosphate + H2O <=> Guanosine 3',5'-bis(diphosphate) + Orthophosphate (R03409, EC 3.6.1.11, 3.6.1.40). Catalysed by exopolyphosphatase / guanosine-5'-triphosphate,3'-diphosphate pyrophosphatase: gppA (AYP1020_1647).
- Guanosine 3',5'-bis(diphosphate) <=> GDP. Guanosine 3',5'-bis(diphosphate) + H2O <=> GDP + Diphosphate (R00336, EC 3.1.7.2). Catalysed by GTP diphosphokinase / guanosine-3',5'-bis(diphosphate) 3'-diphosphatase: relA.
- GTP => dGTP. GTP + Formate <=> dGTP + CO2 + H2O (R11633, EC 1.1.98.6). Catalysed by ribonucleoside-triphosphate reductase (formate): nrdD.
- IDP <=> ITP. ATP + IDP <=> ADP + ITP (R00722, EC 2.7.4.6). Catalysed by nucleoside-diphosphate kinase: ndk.
- ITP => IMP. ITP + H2O <=> IMP + Diphosphate (R00720, EC 3.6.1.66). Catalysed by XTP/dITP diphosphohydrolase: AYP1020_0476.
- ADP-ribose => D-Ribose 5-phosphate. ADP-ribose + H2O <=> AMP + D-Ribose 5-phosphate (R01054, EC 3.6.1.13, 3.6.1.-). Catalysed by ADP-ribose diphosphatase: nudF (AYP1020_0801).
- alpha-D-Ribose 1-phosphate <=> D-Ribose 5-phosphate (R01057, EC 5.4.2.2, 5.4.2.7). Catalysed by phosphoglucomutase: pgcA (AYP1020_0378); phosphopentomutase: deoB (AYP1020_1324).
- XTP => Xanthosine 5'-phosphate. XTP + H2O <=> Xanthosine 5'-phosphate + Diphosphate (R02720, EC 3.6.1.66). Catalysed by XTP/dITP diphosphohydrolase: AYP1020_0476.
- dIDP <=> dITP. ATP + dIDP <=> ADP + dITP (R03530, EC 2.7.4.6). Catalysed by nucleoside-diphosphate kinase: ndk.
- dITP => 2'-Deoxyinosine 5'-phosphate. dITP + H2O <=> 2'-Deoxyinosine 5'-phosphate + Diphosphate (R03531, EC 3.6.1.66). Catalysed by XTP/dITP diphosphohydrolase: AYP1020_0476.
- 2',3'-Cyclic AMP => 3'-AMP. 2',3'-Cyclic AMP + H2O <=> 3'-AMP (R03537, EC 3.1.4.16). Catalysed by 2',3'-cyclic-nucleotide 2'-phosphodiesterase / 3'-nucleotidase: yfkN_3 (AYP1020_1900); 2',3'-cyclic-nucleotide 2'-phosphodiesterase: AYP1020_0597.
- 3'-AMP => Adenosine. 3'-AMP + H2O <=> Adenosine + Orthophosphate (R01562, EC 3.1.3.6). Catalysed by 2',3'-cyclic-nucleotide 2'-phosphodiesterase / 3'-nucleotidase: yfkN_3.
- 2',3'-Cyclic GMP => Guanosine 3'-phosphate. 2',3'-Cyclic GMP + H2O <=> Guanosine 3'-phosphate (R05135, EC 3.1.4.16). Catalysed by 2',3'-cyclic-nucleotide 2'-phosphodiesterase / 3'-nucleotidase: yfkN_3; 2',3'-cyclic-nucleotide 2'-phosphodiesterase: AYP1020_0597.
- Guanosine 3'-phosphate => Guanosine. Guanosine 3'-phosphate + H2O <=> Guanosine + Orthophosphate (R02148, EC 3.1.3.6). Catalysed by 2',3'-cyclic-nucleotide 2'-phosphodiesterase / 3'-nucleotidase: yfkN_3.
- Sulfate => Adenylyl sulfate. ATP + Sulfate <=> Diphosphate + Adenylyl sulfate (R00529, EC 2.7.7.4). Catalysed by sulfate adenylyltransferase: sat (AYP1020_1802).
- Adenylyl sulfate => 3'-Phosphoadenylyl sulfate. ATP + Adenylyl sulfate <=> ADP + 3'-Phosphoadenylyl sulfate (R00509, EC 2.7.1.25). Catalysed by adenylylsulfate kinase: cysC (AYP1020_1801).

The pathway described above: Purine metabolism - Staphylococcus capitis subsp. capitis
KEGG pathway scap00230
Class: Metabolism > Nucleotide metabolism

Modules complete in this genome:
- De novo purine biosynthesis, PRPP + glutamine => IMP (M00048)
- Adenine ribonucleotide biosynthesis, IMP => ADP,ATP (M00049)
- Guanine ribonucleotide biosynthesis, IMP => GDP,GTP (M00050)
- Deoxyribonucleotide biosynthesis, ADP/GDP/CDP/UDP => dATP/dGTP/dCTP/dUTP (M00053)
- PRPP biosynthesis, ribose-5P => PRPP (M00005)
